A KEGG organism pathway
Organism: Apilactobacillus kunkeei (Prokaryotes > Bacteria > Bacilli > Apilactobacillus)
Derived from the reference map by orthology, which does not show that the pathway is active here.

Reactions:
* UDP-alpha-D-galactose <=> UDP-glucose. UDP-glucose <=> UDP-alpha-D-galactose (R00291, EC 5.1.3.2). Catalysed by UDP-glucose 4-epimerase: APS55_04060.
* alpha-D-Glucose <=> alpha-D-Glucose 6-phosphate. ATP + alpha-D-Glucose <=> ADP + alpha-D-Glucose 6-phosphate (R01786, EC 2.7.1.2). Catalysed by glucokinase: APS55_06375.
* Sucrose => D-Glucose + D-Fructose. Sucrose + H2O <=> D-Fructose + D-Glucose (R00801, EC 3.2.1.26). Catalysed by beta-fructofuranosidase: APS55_02115.
* Raffinose => Melibiose. Raffinose + H2O <=> Melibiose + D-Fructose (R02410, EC 3.2.1.26). Catalysed by beta-fructofuranosidase: APS55_02115.
* Stachyose => D-Gal alpha 1->6D-Gal alpha 1->6D-Glucose. Stachyose + H2O <=> D-Gal alpha 1->6D-Gal alpha 1->6D-Glucose + D-Fructose (R03635, EC 3.2.1.26). Catalysed by beta-fructofuranosidase: APS55_02115.
* D-Glucose 1-phosphate <=> UDP-glucose. UTP + D-Glucose 1-phosphate <=> Diphosphate + UDP-glucose (R00289, EC 2.7.7.9). Catalysed by UTP--glucose-1-phosphate uridylyltransferase: APS55_00790.
* D-Glucose 1-phosphate <=> alpha-D-Glucose 6-phosphate (R00959, EC 5.4.2.2). Catalysed by phosphoglucomutase: APS55_03985.

Compounds on the reference map, across all species:
UDP-glucose; D-Glucose; UDP-alpha-D-galactose; D-Fructose 6-phosphate; Sucrose; D-Fructose; D-Glucose 1-phosphate; Glycerone phosphate; Glycerol; D-Glyceraldehyde 3-phosphate; D-Galactose; myo-Inositol; D-Mannose; Lactose; alpha-D-Glucose; alpha-D-Galactose 1-phosphate; Raffinose; D-Glyceraldehyde; alpha-D-Glucose 6-phosphate; D-Sorbitol; D-Tagatose; D-Galactonate; alpha-D-Galactose; D-Tagatose 6-phosphate; D-Galactose 6-phosphate; N-Acetyl-D-galactosamine; 2-Dehydro-3-deoxy-D-galactonate; alpha-D-Galactosyl-(1->3)-1D-myo-inositol; 2-Dehydro-3-deoxy-6-phospho-D-galactonate; Stachyose; Galactitol; D-Galactosamine; D-Galactono-1,5-lactone; D-Galactono-1,4-lactone; UDP-alpha-D-galactofuranose; D-Tagatose 1,6-bisphosphate; Lactose 6'-phosphate; Melibiitol; Epimelibiose; 3-beta-D-Galactosyl-sn-glycerol; Melibiose; D-Gal alpha 1->6D-Gal alpha 1->6D-Glucose; Galactan; Galactitol 1-phosphate; N-Acetyl-D-galactosamine 6-phosphate; D-Galactosamine 6-phosphate

Name of this pathway: Galactose metabolism - Apilactobacillus kunkeei
KEGG pathway lku00052
Class: Metabolism > Carbohydrate metabolism

Related pathways:
* Glycolysis / Gluconeogenesis; Pentose phosphate pathway; Pentose and glucuronate interconversions; Fructose and mannose metabolism; Amino sugar and nucleotide sugar metabolism
